Wybutosine-tRNA(Phe) biosynthesis in Metarhizium rileyi

Class: tRNA modification. Proteins placed by automatic annotation (unreviewed entries).

Member: tRNA 4-demethylwyosine synthase (AdoMet-dependent) (EC 4.1.3.44). Genes: NOR_02267 (A0A167HD56)
  N(1)-methylguanosine(37) in tRNA(Phe) + pyruvate + S-adenosyl-L-methionine = 4-demethylwyosine(37) in tRNA(Phe) + 5'-deoxyadenosine + L-methionine + CO2 + H2O [RHEA:36347]
Member: tRNA(Phe) (4-demethylwyosine(37)-C(7)) aminocarboxypropyltransferase (EC 2.5.1.114). Genes: NOR_05445 (A0A167CMQ1)
  4-demethylwyosine(37) in tRNA(Phe) + S-adenosyl-L-methionine = 4-demethyl-7-[(3S)-3-amino-3-carboxypropyl]wyosine(37) in tRNA(Phe) + S-methyl-5'-thioadenosine + H(+) [RHEA:36355]
Member: tRNA(Phe) [7-(3-amino-3-carboxypropyl)wyosine(37)-O]-methyltransferase (EC 2.1.1.290); tRNA(Phe) {7-[3-amino-3-(methoxycarbonyl)propyl]wyosine(37)-N}-methoxycarbonyltransferase (EC 2.3.1.231). Genes: NOR_04085 (A0A167ET49)
  7-[(3S)-3-amino-3-carboxypropyl]wyosine(37) in tRNA(Phe) + S-adenosyl-L-methionine = 7-[(3S)-(3-amino-3-methoxycarbonyl)propyl]wyosine(37) in tRNA(Phe) + S-adenosyl-L-homocysteine [RHEA:36903]
  7-[(3S)-(3-amino-3-methoxycarbonyl)propyl]wyosine(37) in tRNA(Phe) + S-adenosyl-L-methionine + CO2 = wybutosine(37) in tRNA(Phe) + S-adenosyl-L-homocysteine + 2 H(+) [RHEA:37119]
